CTP biosynthesis via de novo pathway in Pelagerythrobacter marensis

Class: Pyrimidine metabolism. Proteins placed by automatic annotation (unreviewed entries).

Sub-pathway: UDP from UMP (UMPK route)
Step 1 of 1: UMP kinase (EC 2.7.4.22). Genes: pyrH (AM2010_732, A0A0G3X8U6)
  UMP + ATP = UDP + ADP [RHEA:24400]

Sub-pathway: CTP from UDP
Step 2 of 2: CTP synthase (glutamine hydrolyzing) (EC 6.3.4.2). Genes: pyrG (AM2010_659, A0A0G3X8P8)
  UTP + L-glutamine + ATP + H2O = CTP + L-glutamate + ADP + phosphate + 2 H(+) [RHEA:26426]
  UTP + NH4(+) + ATP = CTP + ADP + phosphate + 2 H(+) [RHEA:16597]
  L-glutamine + H2O = L-glutamate + NH4(+) [RHEA:15889]
